Pathway: Base excision repair - Mesorhizobium erdmanii
KEGG pathway merd03410
Organism: Mesorhizobium erdmanii (Prokaryotes > Bacteria > Alphaproteobacteria > Mesorhizobium)
The steps and any description are KEGG's general ones. This genome's genes are matched to them by orthology.
Class: Genetic Information Processing > Replication and repair

Base excision repair (BER) is the predominant DNA damage repair pathway for the processing of small base lesions, derived from oxidation and alkylation damages. BER is normally defined as DNA repair initiated by lesion-specific DNA glycosylases and completed by either of the two sub-pathways: short-patch BER where only one nucleotide is replaced and long-patch BER where 2-13 nucleotides are replaced. Each sub-pathway of BER relies on the formation of protein complexes that assemble at the site of the DNA lesion and facilitate repair in a coordinated fashion. This process of complex formation appears to provide an increase in specificity and efficiency to the BER pathway, thereby facilitating the maintenance of genome integrity by preventing the accumulation of highly toxic repair intermediates.

Genes:
nth (EB233_09525): endonuclease III [K10773; EC 3.2.2.-, 4.2.99.18]
mutY (EB233_24950): A/G-specific adenine glycosylase [K03575; EC 3.2.2.31]
EB233_04090: DNA-3-methyladenine glycosylase [K03652; EC 3.2.2.21]
EB233_32185: bifunctional DNA-formamidopyrimidine glycosylase/DNA-(apurinic or apyrimidinic site) lyase [K10563; EC 3.2.2.23, 4.2.99.18]
EB233_08160: DNA-3-methyladenine glycosylase 2 family protein [K01247; EC 3.2.2.21]
EB233_27895: DNA-3-methyladenine glycosylase I [K01246; EC 3.2.2.20]
EB233_24095: uracil-DNA glycosylase [K21929; EC 3.2.2.27]
EB233_24240: uracil-DNA glycosylase [K21929; EC 3.2.2.27]
EB233_01810: DUF4130 domain-containing protein [K21929; EC 3.2.2.27]
EB233_05365: exodeoxyribonuclease III [K01142; EC 3.1.11.2]
xth (EB233_13955): exodeoxyribonuclease III [K01142; EC 3.1.11.2]
xth (EB233_17925): exodeoxyribonuclease III [K01142; EC 3.1.11.2]
polA (EB233_09225): DNA polymerase I [K02335; EC 2.7.7.7]
recJ (EB233_18260): single-stranded-DNA-specific exonuclease RecJ [K07462; EC 3.1.-.-]
ligA (EB233_16090): NAD-dependent DNA ligase LigA [K01972; EC 6.5.1.2]
